One subsystem of EMBL GEMs Ferrimonas marina DSM 16917, a genome-scale metabolic model of Ferrimonas marina DSM 16917: 14 reactions and 17 genes.
The model file names no subsystems; reactions are grouped by the subsystem or pathway that their identifiers have in BiGG, VMH, KEGG or MetaCyc, so a group may be only a fragment of its pathway.

1. Alkaline phosphatase  Dihydroneopterin, EC 3.1.3.1
   2-Amino-4-hydroxy-6-(erythro-1,2,3-trihydroxypropyl)dihydropteridine triphosphate + 3 H2O -> Dihydroneopterin + 2 H+ + 3 Phosphate  (cytosol)
   Genes: WP_067658387.1 or WP_082766688.1

2. Glycolaldehyde dehydrogenase, EC 1.2.1.21
   Glycolaldehyde + H2O + NAD+ -> Glycolate + 2 H+ + NADH  (cytosol)
   Genes: WP_067664564.1

3. 2-amino-4-hydroxy-6-hydroxymethyldihydropteridine diphosphokinase
   ATP + 2 Amino 4 hydroxy 6 hydroxymethyl 7 8 dihydropteridine -> AMP + H+ + 2 Amino 4 hydroxy 6 hydroxymethyl 7 8 dihydropteridine diphosphate  (cytosol)
   Genes: WP_067662477.1

4. Dihydropteroate synthase, EC 2.5.1.15
   4-Aminobenzoate + 2 Amino 4 hydroxy 6 hydroxymethyl 7 8 dihydropteridine diphosphate -> Dihydropteroate + Diphosphate  (cytosol)
   Genes: WP_067656388.1

5. Aminomethyltransferase, EC 2.1.2.10
   5-Formyltetrahydrofolate + H+ -> H2O + 5,10-Methenyltetrahydrofolate  (cytosol)
   Genes: WP_067662409.1

6. Methenyltetrahydrofolate cyclohydrolase, EC 3.5.4.9
   H2O + 5,10-Methenyltetrahydrofolate <-> 10-Formyltetrahydrofolate + H+  (cytosol)
   Genes: WP_067658302.1 or WP_067660084.1 or WP_067664457.1

7. Formyltetrahydrofolate deformylase, EC 3.5.1.10
   10-Formyltetrahydrofolate + H2O -> Formate + H+ + 5,6,7,8-Tetrahydrofolate  (cytosol)
   Genes: WP_067654625.1

8. Formate-tetrahydrofolate ligase, EC 6.3.4.3
   ATP + Formate + 5,6,7,8-Tetrahydrofolate -> 10-Formyltetrahydrofolate + ADP + Phosphate  (cytosol)
   Genes: WP_067660084.1

9. Glycine Cleavage System, EC 2.1.2.10
   Glycine + NAD+ + 5,6,7,8-Tetrahydrofolate -> CO2 + 5,10-Methylenetetrahydrofolate + NADH + Ammonium  (cytosol)
   Genes: WP_067661639.1 and WP_067662389.1 and WP_067662392.1 and WP_067662394.1

10. Methylenetetrahydrofolate dehydrogenase (NADP), EC 1.5.1.5
   5,10-Methylenetetrahydrofolate + NADP+ <-> 5,10-Methenyltetrahydrofolate + NADPH  (cytosol)
   Genes: WP_067658302.1 or WP_067664457.1

11. Tetrahydrofolate aminomethyltransferase, EC 2.1.2.10
   H2O + 5,10-Methenyltetrahydrofolate -> 5-Formyltetrahydrofolate + H+  (cytosol)
   Genes: WP_067664272.1

12. Methylenetetrahydrofolate dehydrogenase  NAD, EC 1.5.1.15
   5,10-Methylenetetrahydrofolate + NAD+ -> 5,10-Methenyltetrahydrofolate + NADH  (cytosol)
   Genes: WP_067659268.1

13. 5,10-methylenetetrahydrofolate reductase (NADH), EC 1.5.1.20
   2 H+ + 5,10-Methylenetetrahydrofolate + NADH -> 5-Methyltetrahydrofolate + NAD+  (cytosol)
   Genes: WP_067662553.1

14. 5,10-methylenetetrahydrofolate reductase (NADH), EC 1.5.1.20
   H+ + 5,10-Methylenetetrahydrofolate + NADH -> 5-Methyltetrahydrofolate + NAD+  (cytosol)
   Genes: WP_067662553.1

Subsystem: Folate Metabolism